A KEGG organism pathway
Organism: Methanofervidicoccus sp. A16 (Prokaryotes > Archaea > Methanobacteriota > Methanofervidicoccus)
Projected from a reference pathway through KEGG orthologs, so not all of it need apply to this organism.

[Reaction sequence 1]
1. L-Aspartate => 4-Phospho-L-aspartate. ATP + L-Aspartate <=> ADP + 4-Phospho-L-aspartate (R00480, EC 2.7.2.4). Catalysed by aspartate kinase: CFE53_03945.
2. 4-Phospho-L-aspartate => L-Aspartate 4-semialdehyde. L-Aspartate 4-semialdehyde + Orthophosphate + NADP+ <=> 4-Phospho-L-aspartate + NADPH + H+ (R02291, EC 1.2.1.11). Catalysed by aspartate-semialdehyde dehydrogenase: asd (CFE53_03750).
3. L-Aspartate 4-semialdehyde => (2S,4S)-4-Hydroxy-2,3,4,5-tetrahydrodipicolinate. L-Aspartate 4-semialdehyde + Pyruvate <=> (2S,4S)-4-Hydroxy-2,3,4,5-tetrahydrodipicolinate + H2O (R10147, EC 4.3.3.7). Catalysed by 4-hydroxy-tetrahydrodipicolinate synthase: CFE53_05830.
4. (2S,4S)-4-Hydroxy-2,3,4,5-tetrahydrodipicolinate => 2,3,4,5-Tetrahydrodipicolinate. 2,3,4,5-Tetrahydrodipicolinate + NAD+ + H2O <=> (2S,4S)-4-Hydroxy-2,3,4,5-tetrahydrodipicolinate + NADH + H+ (R04198, EC 1.17.1.8). Catalysed by 4-hydroxy-tetrahydrodipicolinate reductase: dapB (CFE53_06130). Alternatively: 2,3,4,5-Tetrahydrodipicolinate + NADP+ + H2O <=> (2S,4S)-4-Hydroxy-2,3,4,5-tetrahydrodipicolinate + NADPH + H+ (R04199, EC 1.17.1.8). Catalysed by 4-hydroxy-tetrahydrodipicolinate reductase: dapB.
5. 2,3,4,5-Tetrahydrodipicolinate <=> LL-2,6-Diaminoheptanedioate. LL-2,6-Diaminoheptanedioate + 2-Oxoglutarate <=> 2,3,4,5-Tetrahydrodipicolinate + L-Glutamate + H2O (R07613, EC 2.6.1.83). Catalysed by LL-diaminopimelate aminotransferase: CFE53_02280.
6. LL-2,6-Diaminoheptanedioate <=> meso-2,6-Diaminoheptanedioate (R02735, EC 5.1.1.7). Catalysed by diaminopimelate epimerase: CFE53_04900.
7. meso-2,6-Diaminoheptanedioate => L-Lysine. meso-2,6-Diaminoheptanedioate <=> L-Lysine + CO2 (R00451, EC 4.1.1.20). Catalysed by diaminopimelate decarboxylase: lysA (CFE53_02515).

[Reaction sequence 2 (genes listed for only part of it)]
1. L-Aspartate => 4-Phospho-L-aspartate. Reaction R00480 (CFE53_03945), as in step 1 of reaction sequence 1.
2. 4-Phospho-L-aspartate => L-Aspartate 4-semialdehyde. Reaction R02291 (asd), as in step 2 of reaction sequence 1.
3. L-Aspartate 4-semialdehyde => (2S,4S)-4-Hydroxy-2,3,4,5-tetrahydrodipicolinate. Reaction R10147 (CFE53_05830), as in step 3 of reaction sequence 1.
4. (2S,4S)-4-Hydroxy-2,3,4,5-tetrahydrodipicolinate => 2,3,4,5-Tetrahydrodipicolinate. Reaction R04198 (dapB), as in step 4 of reaction sequence 1. Alternatively: Reaction R04199 (dapB), as in step 4 of reaction sequence 1.
5. 2,3,4,5-Tetrahydrodipicolinate => N-Succinyl-2-L-amino-6-oxoheptanedioate. Reaction R04365. No gene is listed for this step.
6. N-Succinyl-2-L-amino-6-oxoheptanedioate <=> N-Succinyl-LL-2,6-diaminoheptanedioate. N-Succinyl-LL-2,6-diaminoheptanedioate + 2-Oxoglutarate <=> N-Succinyl-2-L-amino-6-oxoheptanedioate + L-Glutamate (R04475, EC 2.6.1.17). Catalysed by acetylornithine/N-succinyldiaminopimelate aminotransferase: CFE53_03830.
7. N-Succinyl-LL-2,6-diaminoheptanedioate => LL-2,6-Diaminoheptanedioate. N-Succinyl-LL-2,6-diaminoheptanedioate + H2O <=> Succinate + LL-2,6-Diaminoheptanedioate (R02734, EC 3.5.1.18). Catalysed by succinyl-diaminopimelate desuccinylase: CFE53_02700.
8. LL-2,6-Diaminoheptanedioate <=> meso-2,6-Diaminoheptanedioate. Reaction R02735 (CFE53_04900), as in step 6 of reaction sequence 1.
9. meso-2,6-Diaminoheptanedioate => L-Lysine. Reaction R00451 (lysA), as in step 7 of reaction sequence 1.

[Further reactions]
  2-Oxoglutarate + Acetyl-CoA => (R)-2-Hydroxybutane-1,2,4-tricarboxylate. Acetyl-CoA + H2O + 2-Oxoglutarate <=> (R)-2-Hydroxybutane-1,2,4-tricarboxylate + CoA (R00271, EC 2.3.3.14). Catalysed by methanogen homocitrate synthase: aksA (CFE53_04770).
  (R)-2-Hydroxybutane-1,2,4-tricarboxylate <=> (Z)-But-1-ene-1,2,4-tricarboxylate. (R)-2-Hydroxybutane-1,2,4-tricarboxylate <=> (Z)-But-1-ene-1,2,4-tricarboxylate + H2O (R03444, EC 4.2.1.114). Catalysed by methanogen homoaconitase large subunit: CFE53_05095; methanogen homoaconitase small subunit: CFE53_04745.
  (Z)-But-1-ene-1,2,4-tricarboxylate <=> Homoisocitrate. Homoisocitrate <=> (Z)-But-1-ene-1,2,4-tricarboxylate + H2O (R04371, EC 4.2.1.114). Catalysed by methanogen homoaconitase large subunit: CFE53_05095; methanogen homoaconitase small subunit: CFE53_04745.
  Homoisocitrate <=> 2-Oxoadipate. Homoisocitrate + NAD+ <=> 2-Oxoadipate + CO2 + NADH + H+ (R01934, EC 1.1.1.87). Catalysed by methanogen homoisocitrate dehydrogenase: CFE53_02585.
  L-Homoserine <=> L-Aspartate 4-semialdehyde. L-Homoserine + NAD+ <=> L-Aspartate 4-semialdehyde + NADH + H+ (R01773, EC 1.1.1.3). Catalysed by homoserine dehydrogenase: CFE53_06745.
  L-Homoserine <=> L-Aspartate 4-semialdehyde. L-Homoserine + NADP+ <=> L-Aspartate 4-semialdehyde + NADPH + H+ (R01775, EC 1.1.1.3). Catalysed by homoserine dehydrogenase: CFE53_06745.

[Compounds on the reference map, across all species]
Acetyl-CoA; 2-Oxoglutarate; L-Lysine; L-Aspartate; L-Homoserine; 2-Oxoadipate; L-Aspartate 4-semialdehyde; N6-(L-1,3-Dicarboxypropyl)-L-lysine; LL-2,6-Diaminoheptanedioate; meso-2,6-Diaminoheptanedioate; L-2-Aminoadipate; (R)-2-Hydroxybutane-1,2,4-tricarboxylate; 4-Phospho-L-aspartate; L-2-Amino-6-oxoheptanedioate; 2,3,4,5-Tetrahydrodipicolinate; (Z)-But-1-ene-1,2,4-tricarboxylate; L-2-Aminoadipate 6-semialdehyde; N6-Acetyl-LL-2,6-diaminoheptanedioate; N-Succinyl-LL-2,6-diaminoheptanedioate; N-Succinyl-2-L-amino-6-oxoheptanedioate; UDP-N-acetylmuramoyl-L-alanyl-gamma-D-glutamyl-meso-2,6-diaminopimelate; UDP-N-acetylmuramoyl-L-alanyl-D-glutamyl-6-carboxy-L-lysyl-D-alanyl-D-alanine; alpha-Aminoadipoyl-S-acyl enzyme; N-Acetyl-L-2-amino-6-oxopimelate; L-2-Aminoadipate adenylate; Homoisocitrate; L-Pyrrolysine; LysW-gamma-L-alpha-aminoadipate; LysW-gamma-L-alpha-aminoadipyl 6-phosphate; LysW-gamma-L-alpha-aminoadipate 6-semialdehyde; LysW-gamma-L-lysine; (2S,4S)-4-Hydroxy-2,3,4,5-tetrahydrodipicolinate; (2R,3R)-3-Methylornithine; (2R,3R)-3-Methylornithinyl-N6-lysine; (2R,3R)-3-Methylglutamyl-5-semialdehyde-N6-lysine

This pathway is Lysine biosynthesis - Methanofervidicoccus sp. A16.
KEGG pathway metf00300
Class: Metabolism > Amino acid metabolism

[Modules complete in this genome]
  Lysine biosynthesis, DAP aminotransferase pathway, aspartate => lysine (M00527)
  2-Oxocarboxylic acid chain extension, 2-oxoglutarate => 2-oxoadipate => 2-oxopimelate => 2-oxosuberate (M00608)

[Related pathways]
  Glycolysis / Gluconeogenesis; Citrate cycle (TCA cycle); Alanine, aspartate and glutamate metabolism; Glycine, serine and threonine metabolism; Pyruvate metabolism
